MapMan bin: Cell wall organisation > hemicellulose > xyloglucan > modification and degradation > xyloglucan O-acetyltransferase (AXY4)
Species: Zea mays
Database: MapMan bin assignment (MapMan store resource 537)
Identifier: 21.2.1.2.2
Parent bin: Cell wall organisation > hemicellulose > xyloglucan > modification and degradation

Genes assigned to this bin (2):
- Zm00001d005678
- LOC100191567 (putative DUF231 domain containing family protein)
